# Carotenoid biosynthesis - Cereibacter azotoformans
KEGG pathway cazt00906
Organism: Cereibacter azotoformans (Prokaryotes > Bacteria > Alphaproteobacteria > Cereibacter)
Derived from the reference map by orthology, which does not show that the pathway is active here.
Class: Metabolism > Metabolism of terpenoids and polyketides

Lycopene biosynthesis, geranylgeranyl-PP => lycopene (module M00097, complete in this genome)
Step 1: Geranylgeranyl diphosphate => Prephytoene diphosphate. 2 Geranylgeranyl diphosphate <=> Diphosphate + Prephytoene diphosphate (R02065, EC 2.5.1.32). Catalysed by 15-cis-phytoene synthase: LV780_04475.
Step 2: Prephytoene diphosphate => 15-cis-Phytoene. Prephytoene diphosphate <=> Diphosphate + 15-cis-Phytoene (R04218, EC 2.5.1.32). Catalysed by 15-cis-phytoene synthase: LV780_04475.
Step 3: 15-cis-Phytoene => 15,9'-dicis-Phytofluene. Reaction R09653. No gene is listed for this step.
Step 4: 15,9'-dicis-Phytofluene => 9,15,9'-tricis-zeta-Carotene. Reaction R09654. No gene is listed for this step.
Step 5: 9,15,9'-tricis-zeta-Carotene => 9,9'-dicis-zeta-Carotene. Reaction R09655. No gene is listed for this step.
Step 6: 9,9'-dicis-zeta-Carotene => 7,9,9'-tricis-Neurosporene. Reaction R09656. No gene is listed for this step.
Step 7: 7,9,9'-tricis-Neurosporene => 7,9,7',9'-tetracis-Lycopene. Reaction R09658. No gene is listed for this step.
Step 8: 7,9,7',9'-tetracis-Lycopene => Lycopene. Reaction R07512. No gene is listed for this step.
Step 9: From the product of step 2: 15-cis-Phytoene => all-trans-Phytofluene. 15-cis-Phytoene + Acceptor <=> all-trans-Phytofluene + Reduced acceptor (R09692, EC 1.3.99.28, 1.3.99.29, 1.3.99.31). Catalysed by phytoene desaturase: LV780_04470.
Step 10: all-trans-Phytofluene => all-trans-zeta-Carotene. all-trans-Phytofluene + Acceptor <=> all-trans-zeta-Carotene + Reduced acceptor (R04787, EC 1.3.99.28, 1.3.99.29, 1.3.99.31). Catalysed by phytoene desaturase: LV780_04470.
Step 11: all-trans-zeta-Carotene => all-trans-Neurosporene. all-trans-zeta-Carotene + Reduced acceptor + Oxygen <=> all-trans-Neurosporene + 2 H2O + Acceptor (R04798, EC 1.3.99.26, 1.3.99.28, 1.3.99.31). Catalysed by phytoene desaturase: LV780_04470.
Step 12: all-trans-Neurosporene => Lycopene. all-trans-Neurosporene + Reduced acceptor + Oxygen <=> Lycopene + Acceptor + 2 H2O (R04800, EC 1.3.99.26, 1.3.99.31). Catalysed by phytoene desaturase: LV780_04470.

Spirilloxanthin biosynthesis, bacteria, lycopene => spirilloxanthin (module M01039, complete in this genome)
Step 1: Lycopene => 1-Hydroxy-1,2-dihydrolycopene. Lycopene + H2O <=> 1-Hydroxy-1,2-dihydrolycopene (R07519, EC 4.2.1.131). Catalysed by carotenoid 1,2-hydratase: LV780_09100.
Step 2: 1-Hydroxy-1,2-dihydrolycopene => 3,4-Dehydrorhodopin. 1-Hydroxy-1,2-dihydrolycopene + Acceptor <=> 3,4-Dehydrorhodopin + Reduced acceptor (R07520, EC 1.3.99.27). Catalysed by 1-hydroxycarotenoid 3,4-desaturase: crtI (LV780_09095).
Step 3: 3,4-Dehydrorhodopin => Anhydrorhodovibrin. 3,4-Dehydrorhodopin + S-Adenosyl-L-methionine <=> Anhydrorhodovibrin + S-Adenosyl-L-homocysteine (R07521, EC 2.1.1.210). Catalysed by demethylspheroidene O-methyltransferase: LV780_09085.
Step 4: Anhydrorhodovibrin => Rhodovibrin. Anhydrorhodovibrin + H2O <=> Rhodovibrin (R07522, EC 4.2.1.131). Catalysed by carotenoid 1,2-hydratase: LV780_09100.
Step 5: Rhodovibrin <=> Hydroxyspirilloxanthin (R07523, EC 1.3.99.27). Catalysed by 1-hydroxycarotenoid 3,4-desaturase: crtI.
Step 6: Hydroxyspirilloxanthin => Spirilloxanthin. Hydroxyspirilloxanthin + S-Adenosyl-L-methionine <=> Spirilloxanthin + S-Adenosyl-L-homocysteine (R07524, EC 2.1.1.210). Catalysed by demethylspheroidene O-methyltransferase: LV780_09085.

Further reactions
* gamma-Carotene => 1'-Hydroxy-gamma-carotene. gamma-Carotene + H2O <=> 1'-Hydroxy-gamma-carotene (R07516, EC 4.2.1.131). Catalysed by carotenoid 1,2-hydratase: LV780_09100.
* 1'-Hydroxy-1',2'-dihydro-beta,psi-caroten-4'-one => Thiothece-474. 1'-Hydroxy-1',2'-dihydro-beta,psi-caroten-4'-one + S-Adenosyl-L-methionine <=> Thiothece-474 + S-Adenosyl-L-homocysteine (R12753, EC 2.1.1.210). Catalysed by demethylspheroidene O-methyltransferase: LV780_09085.
* Prephytoene diphosphate => 15-cis-Phytoene. Prephytoene diphosphate <=> all-trans-Phytoene + Diphosphate (R07270, EC 2.5.1.32). Catalysed by 15-cis-phytoene synthase: LV780_04475.
* all-trans-Neurosporene => Chloroxanthin. all-trans-Neurosporene + H2O <=> Chloroxanthin (R07532, EC 4.2.1.131). Catalysed by carotenoid 1,2-hydratase: LV780_09100.
* Chloroxanthin => 3,4-Dihydrospheroidene. Chloroxanthin + S-Adenosyl-L-methionine <=> 3,4-Dihydrospheroidene + S-Adenosyl-L-homocysteine (R07533, EC 2.1.1.210). Catalysed by demethylspheroidene O-methyltransferase: LV780_09085.
* Chloroxanthin <=> Demethylspheroidene (R07534, EC 1.3.99.27). Catalysed by 1-hydroxycarotenoid 3,4-desaturase: crtI.
* Demethylspheroidene => Spheroidene. Demethylspheroidene + S-Adenosyl-L-methionine <=> Spheroidene + S-Adenosyl-L-homocysteine (R07535, EC 2.1.1.210). Catalysed by demethylspheroidene O-methyltransferase: LV780_09085.
* Spheroidene => Hydroxyspheroidene. Spheroidene + H2O <=> Hydroxyspheroidene (R07536, EC 4.2.1.131). Catalysed by carotenoid 1,2-hydratase: LV780_09100.
* Hydroxyspheroidene => Hydroxyspheroidenone. Hydroxyspheroidene + 2 Oxygen + 4 Reduced ferredoxin + 4 H+ <=> Hydroxyspheroidenone + 3 H2O + 4 Oxidized ferredoxin (R07538, EC 1.14.15.9). Catalysed by spheroidene monooxygenase: LV780_04465.
* Spheroidene => Spheroidenone. Spheroidene + 2 Oxygen + 4 Reduced ferredoxin + 4 H+ <=> Spheroidenone + 3 H2O + 4 Oxidized ferredoxin (R07537, EC 1.14.15.9). Catalysed by spheroidene monooxygenase: LV780_04465.
* Spheroidenone => Hydroxyspheroidenone. Spheroidenone + H2O <=> Hydroxyspheroidenone (R07539, EC 4.2.1.131). Catalysed by carotenoid 1,2-hydratase: LV780_09100.
* 1-Hydroxy-1,2-dihydrolycopene => 3,4-Dihydroanhydrorhodovibrin. 1-Hydroxy-1,2-dihydrolycopene + S-Adenosyl-L-methionine <=> 3,4-Dihydroanhydrorhodovibrin + S-Adenosyl-L-homocysteine (R07527, EC 2.1.1.210). Catalysed by demethylspheroidene O-methyltransferase: LV780_09085.
* 3,4-Dihydroanhydrorhodovibrin => 3',4'-Dihydrorhodovibrin. 3,4-Dihydroanhydrorhodovibrin + H2O <=> 3',4'-Dihydrorhodovibrin (R07528, EC 4.2.1.131). Catalysed by carotenoid 1,2-hydratase: LV780_09100.
* 3',4'-Dihydrorhodovibrin => 3,4,3',4'-Tetrahydrospirilloxanthin. 3',4'-Dihydrorhodovibrin + S-Adenosyl-L-methionine <=> 3,4,3',4'-Tetrahydrospirilloxanthin + S-Adenosyl-L-homocysteine (R07529, EC 2.1.1.210). Catalysed by demethylspheroidene O-methyltransferase: LV780_09085.
* Spirilloxanthin => 2-Ketospirilloxanthin. Spirilloxanthin + 2 Oxygen + 4 Reduced ferredoxin + 4 H+ <=> 2-Ketospirilloxanthin + 3 H2O + 4 Oxidized ferredoxin (R07525, EC 1.14.15.9). Catalysed by spheroidene monooxygenase: LV780_04465.
* 2-Ketospirilloxanthin => 2,2'-Diketospirilloxanthin. 2-Ketospirilloxanthin + 2 Oxygen + 4 Reduced ferredoxin + 4 H+ <=> 2,2'-Diketospirilloxanthin + 3 H2O + 4 Oxidized ferredoxin (R07526, EC 1.14.15.9). Catalysed by spheroidene monooxygenase: LV780_04465.
* Chlorobactene => Hydroxychlorobactene. Chlorobactene + H2O <=> Hydroxychlorobactene (R07543, EC 4.2.1.131). Catalysed by carotenoid 1,2-hydratase: LV780_09100.
* 1'-Hydroxy-gamma-carotene <=> 1'-Hydroxytorulene (R07517, EC 1.14.99.-). Catalysed by 1-hydroxycarotenoid 3,4-desaturase: crtI.

Modules complete in this genome
* Lycopene biosynthesis, geranylgeranyl-PP => lycopene (M00097)
* Spirilloxanthin biosynthesis, bacteria, lycopene => spirilloxanthin (M01039)
